A KEGG organism pathway
Organism: Empedobacter brevis (Prokaryotes > Bacteria > Bacteroidota > Empedobacter)
The steps and any description are KEGG's general ones. This genome's genes are matched to them by orthology.

Reaction sequence 1 (genes listed for only part of it):
1) Propanoyl-CoA => (S)-Methylmalonyl-CoA. Reaction R01859. No gene is listed for this step.
2) (S)-Methylmalonyl-CoA <=> (R)-Methylmalonyl-CoA. (R)-Methylmalonyl-CoA <=> (S)-Methylmalonyl-CoA (R02765, EC 5.1.99.1). Catalysed by methylmalonyl-CoA/ethylmalonyl-CoA epimerase: mce (F0358_00445).
3) (R)-Methylmalonyl-CoA <=> Succinyl-CoA (R00833, EC 5.4.99.2). Catalysed by methylmalonyl-CoA mutase: scpA (F0358_03770), F0358_16215.

Further reactions:
(Z)-But-2-ene-1,2,3-tricarboxylate <=> (2S,3R)-3-Hydroxybutane-1,2,3-tricarboxylate. (2S,3R)-3-Hydroxybutane-1,2,3-tricarboxylate <=> (Z)-But-2-ene-1,2,3-tricarboxylate + H2O (R04425, EC 4.2.1.99). Catalysed by aconitate hydratase 2 / 2-methylisocitrate dehydratase: F0358_03580; aconitate hydratase A / 2-methylisocitrate dehydratase: F0358_03575.
(2S,3R)-3-Hydroxybutane-1,2,3-tricarboxylate <=> Succinate. (2S,3R)-3-Hydroxybutane-1,2,3-tricarboxylate <=> Pyruvate + Succinate (R00409, EC 4.1.3.30). Catalysed by isocitrate/methylisocitrate lyase: aceA (F0358_10885).
Propanoyl-CoA <=> Propionyladenylate. Propionyladenylate + CoA <=> AMP + Propanoyl-CoA (R00926, EC 6.2.1.1). Catalysed by acetyl-CoA synthetase: acs (F0358_08620).
Propionyladenylate <=> Propanoate. ATP + Propanoate <=> Diphosphate + Propionyladenylate (R01354, EC 6.2.1.1). Catalysed by acetyl-CoA synthetase: acs.
Thiamin diphosphate + 2-Oxobutanoate => 2-(alpha-Hydroxypropyl)thiamine diphosphate. 2-Oxobutanoate + Thiamin diphosphate <=> 2-(alpha-Hydroxypropyl)thiamine diphosphate + CO2 (R10996, EC 1.2.4.4). Catalysed by 2-oxoisovalerate dehydrogenase E1 component: F0358_13590.
2-(alpha-Hydroxypropyl)thiamine diphosphate + Enzyme N6-(lipoyl)lysine <=> Enzyme N6-(S-propyldihydrolipoyl)lysine + Thiamin diphosphate (R10997, EC 1.2.4.4). Catalysed by 2-oxoisovalerate dehydrogenase E1 component: F0358_13590.
Enzyme N6-(dihydrolipoyl)lysine => Enzyme N6-(lipoyl)lysine. Enzyme N6-(dihydrolipoyl)lysine + NAD+ <=> Enzyme N6-(lipoyl)lysine + NADH + H+ (R07618, EC 1.8.1.4). Catalysed by dihydrolipoyl dehydrogenase: lpdA (F0358_11940), lpdA (F0358_14350).
Acetyl-CoA => Malonyl-CoA. ATP + Acetyl-CoA + HCO3- <=> ADP + Orthophosphate + Malonyl-CoA (R00742, EC 6.4.1.2). Catalysed by acetyl-CoA carboxylase, biotin carboxylase subunit: accC (F0358_08490); acetyl-CoA carboxylase carboxyl transferase subunit alpha: F0358_16935; acetyl-CoA carboxylase carboxyl transferase subunit beta: accD (F0358_07800); acetyl-CoA carboxylase biotin carboxyl carrier protein: accB (F0358_08495).
Succinate <=> Succinyl-CoA. ATP + Succinate + CoA <=> ADP + Orthophosphate + Succinyl-CoA (R00405, EC 6.2.1.5). Catalysed by succinyl-CoA synthetase alpha subunit: sucD (F0358_00110); succinyl-CoA synthetase beta subunit: sucC (F0358_02270).
Glycerone phosphate => Methylglyoxal. Glycerone phosphate <=> Methylglyoxal + Orthophosphate (R01016, EC 4.2.3.3). Catalysed by methylglyoxal synthase: F0358_12310.

The pathway described above: Propanoate metabolism - Empedobacter brevis
KEGG pathway ebv00640
Class: Metabolism > Carbohydrate metabolism
